Pathway: Selenocompound metabolism - Cytobacillus dafuensis
KEGG pathway bda00450
Organism: Cytobacillus dafuensis (Prokaryotes > Bacteria > Bacilli > Cytobacillus)
Projected from a reference pathway through KEGG orthologs, so not all of it need apply to this organism.
Only part of this genome's gene assignments is listed here.
Class: Metabolism > Metabolism of other amino acids

Reactions
- Hydrogen selenide => Selenophosphoric acid. ATP + Hydrogen selenide + H2O <=> AMP + Selenophosphoric acid + Orthophosphate (R03595, EC 2.7.9.3). Catalysed by selenide, water dikinase: selD (FSZ17_10795).
- L-Seryl-tRNA(Sec) + Selenophosphoric acid => L-Selenocysteinyl-tRNA(Sec). L-Seryl-tRNA(Sec) + Selenophosphoric acid <=> L-Selenocysteinyl-tRNA(Sec) + Orthophosphate (R08219, EC 2.9.1.1). Catalysed by L-seryl-tRNA(Ser) seleniumtransferase: FSZ17_10805.
- L-Selenocysteine => L-Selenocystathionine. O-Phosphorylhomoserine + L-Selenocysteine <=> L-Selenocystathionine + Orthophosphate (R04944, EC 2.5.1.48). Catalysed by cystathionine gamma-synthase: FSZ17_11815.
- L-Selenocystathionine => Selenohomocysteine. L-Selenocystathionine + H2O <=> Selenohomocysteine + Ammonia + Pyruvate (R04941, EC 4.4.1.13). Catalysed by cysteine-S-conjugate beta-lyase: metC (FSZ17_11820).
- Selenohomocysteine => L-Selenomethionine. Selenohomocysteine + 5-Methyltetrahydropteroyltri-L-glutamate <=> L-Selenomethionine + Tetrahydropteroyltri-L-glutamate (R09365, EC 2.1.1.13). Catalysed by 5-methyltetrahydrofolate--homocysteine methyltransferase: metH (FSZ17_11830).
- L-Selenomethionine => Methaneselenol. L-Selenomethionine + H2O <=> Methaneselenol + Ammonia + 2-Oxobutanoate (R04770, EC 4.4.1.11). Catalysed by methionine-gamma-lyase: megL (FSZ17_17705).
- L-Selenomethionine => Selenomethionyl-tRNA(Met). ATP + L-Selenomethionine + tRNA(Met) <=> AMP + Diphosphate + Selenomethionyl-tRNA(Met) (R04773, EC 6.1.1.10). Catalysed by methionyl-tRNA synthetase: metG (FSZ17_00225).
- L-Selenocysteine => L-Selenocystathionine. O-Succinyl-L-homoserine + L-Selenocysteine <=> L-Selenocystathionine + Succinate (R04946, EC 2.5.1.48). Catalysed by cystathionine gamma-synthase: FSZ17_11815.
